Organism: Ceratophyllum demersum
Source: MapMan bin assignment (PLAZA 5.0)

Genes assigned to this bin (2):
- CDE02G0304
- CDE08G1016

MapMan bin: Redox homeostasis > thiol-based redox regulation > peroxiredoxin activities > typical 2-Cys peroxiredoxin (2-CysPrx)
Identifier: 10.4.2.1
Parent bin: Redox homeostasis > thiol-based redox regulation > peroxiredoxin activities
